L-lysine biosynthesis via DAP pathway in Roseovarius nanhaiticus

Class: Amino-acid biosynthesis. Proteins placed by automatic annotation (unreviewed entries).

Sub-pathway: (S)-tetrahydrodipicolinate from L-aspartate
Step 1 of 4: aspartate kinase (EC 2.7.2.4). Genes: SAMN05421666_1209 (A0A1N7FNF5)
  L-aspartate + ATP = 4-phospho-L-aspartate + ADP [RHEA:23776]
Step 2 of 4: aspartate-semialdehyde dehydrogenase (EC 1.2.1.11). Genes: asd (SAMN05421666_0456, A0A1N7EQS9)
  L-aspartate 4-semialdehyde + phosphate + NADP(+) = 4-phospho-L-aspartate + NADPH + H(+) [RHEA:24284]
Step 3 of 4: 4-hydroxy-tetrahydrodipicolinate synthase (EC 4.3.3.7). Genes: dapA (SAMN05421666_0469, A0A1N7ERR4)
  L-aspartate 4-semialdehyde + pyruvate = (2S,4S)-4-hydroxy-2,3,4,5-tetrahydrodipicolinate + H2O + H(+) [RHEA:34171]
Step 4 of 4: 4-hydroxy-tetrahydrodipicolinate reductase (EC 1.17.1.8). Genes: dapB (SAMN05421666_0073, A0A1N7EA31)
  (S)-2,3,4,5-tetrahydrodipicolinate + NADP(+) + H2O = (2S,4S)-4-hydroxy-2,3,4,5-tetrahydrodipicolinate + NADPH + H(+) [RHEA:35331]
  (S)-2,3,4,5-tetrahydrodipicolinate + NAD(+) + H2O = (2S,4S)-4-hydroxy-2,3,4,5-tetrahydrodipicolinate + NADH + H(+) [RHEA:35323]

Sub-pathway: LL-2,6-diaminopimelate from (S)-tetrahydrodipicolinate (succinylase route)
Step 1 of 3: 2,3,4,5-tetrahydropyridine-2,6-dicarboxylate N-succinyltransferase (EC 2.3.1.117). Genes: dapD (SAMN05421666_2630, A0A1N7H7F7)
  (S)-2,3,4,5-tetrahydrodipicolinate + succinyl-CoA + H2O = (S)-2-succinylamino-6-oxoheptanedioate + CoA [RHEA:17325]
Step 3 of 3: succinyl-diaminopimelate desuccinylase (EC 3.5.1.18). Genes: dapE (SAMN05421666_2625, A0A1N7H7E2)
  N-succinyl-(2S,6S)-2,6-diaminopimelate + H2O = (2S,6S)-2,6-diaminopimelate + succinate [RHEA:22608]

Sub-pathway: DL-2,6-diaminopimelate from LL-2,6-diaminopimelate
Step 1 of 1: diaminopimelate epimerase (EC 5.1.1.7). Genes: dapF (SAMN05421666_0130, A0A1N7ECW4)
  (2S,6S)-2,6-diaminopimelate = meso-2,6-diaminopimelate [RHEA:15393]

Sub-pathway: L-lysine from DL-2,6-diaminopimelate
Step 1 of 1: diaminopimelate decarboxylase (EC 4.1.1.20). Genes: lysA (SAMN05421666_2240, A0A1N7GYF5)
  meso-2,6-diaminopimelate + H(+) = L-lysine + CO2 [RHEA:15101]
